L-serine biosynthesis in Isosphaera pallida ATCC 43644

Class: Amino-acid biosynthesis. Proteins placed by automatic annotation (unreviewed entries).

Sub-pathway: L-serine from 3-phospho-D-glycerate
Step 1 of 3: phosphoglycerate dehydrogenase (EC 1.1.1.95); 2-oxoglutarate reductase (EC 1.1.1.399). Genes: Isop_0186 (E8R688)
  (2R)-3-phosphoglycerate + NAD(+) = 3-phosphooxypyruvate + NADH + H(+) [RHEA:12641]
  (R)-2-hydroxyglutarate + NAD(+) = 2-oxoglutarate + NADH + H(+) [RHEA:49612]
